β-caryophyllene biosynthesis

Organism: Zea mays M37W
Source: MaizeGDB_E2P2_M37W E2P2 pathway table (computationally predicted pathway/genome database)

Steps:
1. (2E,6E)-farnesyl diphosphate => (-)-β-elemene + diphosphate (EC 4.2.3; RXN-8432)
   no enzyme is linked to this step in the database
2. (2E,6E)-farnesyl diphosphate => α-humulene + diphosphate (EC 4.2.3.104; RXN-8415)
   enzyme: alpha-humulene synthase, encoded by Zm00032ab017200, Zm00032ab017600, Zm00032ab020220, Zm00032ab043330, Zm00032ab290220, Zm00032ab411010, Zm00032ab435360
3. (2E,6E)-farnesyl diphosphate => (-)-β-caryophyllene + diphosphate (EC 4.2.3.57; RXN-8414)
   enzyme: (-)-beta-caryophyllene synthase, encoded by Zm00032ab017200, Zm00032ab017600, Zm00032ab020220, Zm00032ab043330, Zm00032ab290220, Zm00032ab411010, Zm00032ab431630, Zm00032ab432750, Zm00032ab435360, Zm00032ab435370, Zm00032ab435380
   follows step 1

Genes (11): Zm00032ab017200, Zm00032ab017600, Zm00032ab020220, Zm00032ab043330, Zm00032ab290220, Zm00032ab411010, Zm00032ab435360, Zm00032ab431630, Zm00032ab432750, Zm00032ab435370, Zm00032ab435380

Identifier: PWY-6275
Pathway class: Sesquiterpenoid Biosynthesis
Linked pathways: (2E,6E)-farnesyl diphosphate -> trans, trans-farnesyl diphosphate biosynthesis
Evidence in the reference record: experimental
References: PMID 18574142

Summary (from the reference record of this pathway):
beta-caryophyllene is bicyclic sesquiterpenoid found in the essential oils of Cannabis sativa, Clove and rosemary. The beta-caryophyllene is the first dietary cannabinoid approved by FDA. It selectively binds to the cannabinoid receptor type 1 (CB1) and (CB2). It is used in the treatment regimens of inflamation, pain, osteoporosis and atheroscelerosis [PMID 18574142]. (E)-BCP is identified as a functional nonpsychoactive CB2 receptor ligand in foodstuff and as a macrocyclic antiinflammatory cannabinoid in Cannabis [PMID 18574142]. As a component of clove oil extracted from syzigium, used in herbal medicine to treat pain, it is shown to posses aneasthetic activity [PMID 11482764]. Since it is extensively used as a fragrance chemical in food and cosmetics, its allergen potential was evaluated and shown that it rapidly oxidizes upon exposure to air and the caryophyllene oxide can be a mild skin allergen [PMID 16226832]. The enzyme that catalyzes the cyclization of FPP to form beta-caryophyllene has been characterized from a number of plant species included maize where it has been shown that this trait was lost and regained during cycles of domestication [PMID 18296628].
